# RNA polymerase - Citrobacter sp. TSA-1
KEGG pathway cib03020
Organism: Citrobacter sp. TSA-1 (Prokaryotes > Bacteria > Enterobacteria > Citrobacter)
Genes are placed on KEGG's reference pathway by orthology. The organism may not use every step.
Class: Genetic Information Processing > Transcription

Genes:
- rpoA (HF677_001940): DNA-directed RNA polymerase subunit alpha [K03040; EC 2.7.7.6]
- rpoB (HF677_022380): DNA-directed RNA polymerase subunit beta [K03043; EC 2.7.7.6]
- rpoC (HF677_022375): DNA-directed RNA polymerase subunit beta' [K03046; EC 2.7.7.6]
- rpoZ (HF677_000405): DNA-directed RNA polymerase subunit omega [K03060; EC 2.7.7.6]
